Glycerophospholipid metabolism in Myroides marinus

Class: Membrane lipid metabolism. Proteins placed by automatic annotation (unreviewed entries).

Member: glycerol-3-phosphate dehydrogenase [NAD(P)(+)] (EC 1.1.1.94); glycerol-3-phosphate dehydrogenase (NAD(+)) (EC 1.1.1.8). Genes: gpsA (AV926_08225, A0A161SI51)
  sn-glycerol 3-phosphate + NAD(+) = dihydroxyacetone phosphate + NADH + H(+) [RHEA:11092]
  sn-glycerol 3-phosphate + NADP(+) = dihydroxyacetone phosphate + NADPH + H(+) [RHEA:11096]
